Organism: Manihot esculenta
Source: MapMan bin assignment (MapMan store resource 540)

Genes assigned to this bin (1):
- LOC110618461 (2-carboxy-1,4-naphthoquinone phytyltransferase, chloroplastic)

MapMan bin: Coenzyme metabolism > phylloquinone biosynthesis > 1,4-dihydroxy-2-naphtoate-phytyltransferase (MenA/ABC4)
Identifier: 7.14.7
Parent bin: Coenzyme metabolism > phylloquinone biosynthesis
